# Rbl1
Organism: Rattus norvegicus (translated from human by orthology)
Evidence: text mining, prediction, high-throughput screens or automatic expansion of pathway diagrams; not curated as such by hand
Identifier: A0A573VVF2

Text-mined or predicted regulation:
1. A6JJR8 acts on Rbl1 [NetworKIN; PMID 17570479]
2. Csnk1d (Casein kinase I isoform delta) acts on Rbl1 [NetworKIN; PMID 17570479]
3. Gsk3b acts on Rbl1 [NetworKIN; PMID 17570479]
4. Mapk1 acts on Rbl1 [NetworKIN; PMID 17570479]
5. Prkca acts on Rbl1 [NetworKIN; PMID 17570479]
6. Transcription factors without a cited paper, each regulates transcription of Rbl1: A0A8I5ZMQ8 [ARACNe-GTEx, PAZAR, DoRothEA confidence D]; A0A8I5ZY95 [RegNetwork, TRED, DoRothEA confidence D]; Ets1, Fos, Foxa1, Foxp1, Hnf4a, Mitf, Tfap2c [PAZAR, DoRothEA confidence D]